Glutathione biosynthesis in Affinirhizobium rhizoryzae

Class: Sulfur metabolism. Proteins placed by automatic annotation (unreviewed entries).

Sub-pathway: glutathione from L-cysteine and L-glutamate
Step 2 of 2: glutathione synthase (EC 6.3.2.3). Genes: gshB (GGQ72_002005, A0A7W6LFM4)
  gamma-L-glutamyl-L-cysteine + glycine + ATP = glutathione + ADP + phosphate + H(+) [RHEA:13557]
